Terpenoid backbone biosynthesis in Halomonas campaniensis LS21
Subsystem of AGORA2 Halomonas campaniensis LS21, a genome-scale metabolic model of Halomonas campaniensis LS21, version 2.01. It holds 14 reactions and 8 genes.
Reactions are grouped by the subsystem they have in other AGORA2 strains.

1. 1-deoxy-D-xylulose 5-phosphate synthase, EC 4.1.3.37
   Glyceraldehyde 3-phosphate + proton + Pyruvate => Carbon dioxide + 1-deoxy-D-xylulose 5-phosphate  (cytoplasm)
   Genes: FF32_RS05105

2. 1-deoxy-D-xylulose reductoisomerase, reversible, EC 1.1.1.267
   1-deoxy-D-xylulose 5-phosphate + proton + Nicotinamide adenine dinucleotide phosphate - reduced <=> 2-C-methyl-D-erythritol 4-phosphate + Nicotinamide adenine dinucleotide phosphate  (cytoplasm)
   Genes: FF32_RS08605

3. 2-C-methyl-D-erythritol 4-phosphate cytidylyltransferase, EC 2.7.7.60
   2-C-methyl-D-erythritol 4-phosphate + CTP + proton => 4-(cytidine 5-diphospho)-2-C-methyl-D-erythritol + Diphosphate  (cytoplasm)
   Genes: FF32_RS01590

4. 4-(cytidine 5-diphospho)-2-C-methyl-D-erythritol kinase, EC 2.7.1.148
   4-(cytidine 5-diphospho)-2-C-methyl-D-erythritol + ATP => 2-phospho-4-(cytidine 5-diphospho)-2-C-methyl-D-erythritol + ADP + proton  (cytoplasm)
   Genes: FF32_RS11490

5. 2-C-methyl-D-erythritol 2,4-cyclodiphosphate synthase, EC 4.6.1.12
   2-phospho-4-(cytidine 5-diphospho)-2-C-methyl-D-erythritol => 2-C-methyl-D-erythritol 2,4-cyclodiphosphate + CMP  (cytoplasm)
   Genes: FF32_RS01585

6. 2C-methyl-D-erythritol 2,4 cyclodiphosphate dehydratase, EC 1.17.7.1
   2-C-methyl-D-erythritol 2,4-cyclodiphosphate + Nicotinamide adenine dinucleotide - reduced => 1-hydroxy-2-methyl-2-(E)-butenyl 4-diphosphate + Water + Nicotinamide adenine dinucleotide  (cytoplasm)
   Genes: FF32_RS09065

7. 1-hydroxy-2-methyl-2-(E)-butenyl 4-diphosphate reductase (dmpp), EC 1.17.1.2
   1-hydroxy-2-methyl-2-(E)-butenyl 4-diphosphate + proton + Nicotinamide adenine dinucleotide - reduced => Dimethylallyl diphosphate + Water + Nicotinamide adenine dinucleotide  (cytoplasm)
   Genes: FF32_RS03045

8. 4-hydroxy-3-methylbut-2-enyl diphosphate reductase (NADP), reversible, EC 1.17.1.2
   1-hydroxy-2-methyl-2-(E)-butenyl 4-diphosphate + proton + Nicotinamide adenine dinucleotide phosphate - reduced <=> Dimethylallyl diphosphate + Water + Nicotinamide adenine dinucleotide phosphate  (cytoplasm)
   Genes: FF32_RS03045

9. 1-hydroxy-2-methyl-2-(E)-butenyl 4-diphosphate reductase (ipdp), EC 1.17.1.2
   1-hydroxy-2-methyl-2-(E)-butenyl 4-diphosphate + proton + Nicotinamide adenine dinucleotide - reduced => Water + Isopentenyl diphosphate + Nicotinamide adenine dinucleotide  (cytoplasm)
   Genes: FF32_RS03045

10. all-trans-Heptaprenyltransferase, EC 2.5.1.90
   all-trans-Heptaprenyl diphosphate + Isopentenyl diphosphate => all-trans-Octaprenyl diphosphate + Diphosphate  (cytoplasm)

11. trans-hexaprenyltranstransferase, EC 2.5.1.30
   all-trans-Hexaprenyl diphosphate + Isopentenyl diphosphate => all-trans-Heptaprenyl diphosphate + Diphosphate  (cytoplasm)

12. Hexaprenyl-pyrophosphate-synthase, EC 2.5.1.83
   Farnesyl diphosphate + 3 Isopentenyl diphosphate => all-trans-Hexaprenyl diphosphate + 3 Diphosphate  (cytoplasm)

13. isopentenyl-diphosphateNAD(P)+ oxidoreductase, EC 1.17.1.2
   1-hydroxy-2-methyl-2-(E)-butenyl 4-diphosphate + proton + Nicotinamide adenine dinucleotide phosphate - reduced => Water + Isopentenyl diphosphate + Nicotinamide adenine dinucleotide phosphate  (cytoplasm)
   Genes: FF32_RS03045

14. solanesyl-diphosphate:4-hydroxybenzoate nonaprenyltransferase
   4-hydroxybenzoate + all-trans-Nonaprenyl diphosphate; solanesyl diphosphate <=> Nonaprenyl-4-hydroxybenzoate + Diphosphate  (cytoplasm)
   Genes: FF32_RS05650